Ligand: GSTF10
Organism: Arabidopsis thaliana
Protein name: Glutathione S-transferase F10

Receptors in cell-cell communication lists:
AT1G16260: listed by PlantPhoneDB; from orthologs
AT1G17910: listed by PlantPhoneDB; from orthologs
AT1G19390: listed by PlantPhoneDB; from orthologs
AT1G25390: listed by PlantPhoneDB; from orthologs
AT1G69730: listed by PlantPhoneDB; from orthologs
AT1G69910: listed by PlantPhoneDB; from orthologs
AT2G23450: listed by PlantPhoneDB; from orthologs
AT3G25490: listed by PlantPhoneDB; from orthologs
AT3G53840: listed by PlantPhoneDB; from orthologs
AT4G31100: listed by PlantPhoneDB; from orthologs
AT4G31110: listed by PlantPhoneDB; from orthologs
AT5G02070: listed by PlantPhoneDB; from orthologs
AT5G66790: listed by PlantPhoneDB; from orthologs
RFO1: listed by PlantPhoneDB; from orthologs
WAK1 (Wall-associated receptor kinase 1): listed by PlantPhoneDB; from orthologs
WAK2 (Wall-associated receptor kinase 2): listed by PlantPhoneDB; from orthologs
WAK3 (Wall-associated receptor kinase 3): listed by PlantPhoneDB; from orthologs
WAK4 (Wall-associated receptor kinase 4): listed by PlantPhoneDB; from orthologs
WAK5 (Wall-associated receptor kinase 5): listed by PlantPhoneDB; from orthologs
WAKL1 (Wall-associated receptor kinase-like 1): listed by PlantPhoneDB; from orthologs
WAKL10 (Wall-associated receptor kinase-like 10): listed by PlantPhoneDB; from orthologs
WAKL2 (Wall-associated receptor kinase-like 2): listed by PlantPhoneDB; from orthologs
WAKL3 (Wall-associated receptor kinase-like 3): listed by PlantPhoneDB; from orthologs
WAKL4 (Wall-associated receptor kinase-like 4): listed by PlantPhoneDB; from orthologs
WAKL5 (Wall-associated receptor kinase-like 5): listed by PlantPhoneDB; from orthologs
WAKL6 (Wall-associated receptor kinase-like 6): listed by PlantPhoneDB; from orthologs